Organism: Anaerosphaera aminiphila DSM 21120. Proteins placed by automatic annotation (unreviewed entries).

Sub-pathway: CO(2) and NH(3) from carbamoyl phosphate
Step 1 of 1: carbamate kinase (EC 2.7.2.2). Genes: SAMN02745245_00099 (A0A1M5NX56)
  hydrogencarbonate + NH4(+) + ATP = carbamoyl phosphate + ADP + H2O + H(+) [RHEA:10152]

Pathway: carbamoyl phosphate degradation (metabolic intermediate metabolism) in Anaerosphaera aminiphila DSM 21120.
